Cofactor and Prosthetic Group Biosynthesis in Pedobacter ruber DSM 24536
Subsystem of EMBL GEMs Pedobacter ruber DSM 24536, a genome-scale metabolic model of Pedobacter ruber DSM 24536. It holds 111 reactions and 93 genes.
The model file names no subsystems; reactions are grouped by the subsystem or pathway that their identifiers have in BiGG, VMH, KEGG or MetaCyc, so a group may be only a fragment of its pathway.

reaction | equation | compartment | EC | gene rule | PMID
ADCS: 4-amino-4-deoxychorismate synthase | Chorismate + L-Glutamine → 4-amino-4-deoxychorismate + L-Glutamate | cytosol | 2.6.1.85 | WP_090700407.1 and WP_090706989.1 | -
ADCL: 4-aminobenzoate synthase | 4-amino-4-deoxychorismate → 4-Aminobenzoate + H+ + Pyruvate | cytosol | 4.1.3.38 | WP_090705851.1 | -
DHPS2: Dihydropteroate synthase | 4-Aminobenzoate + 6-hydroxymethyl-dihydropterin pyrophosphate → Dihydropteroate + Diphosphate | cytosol | 2.5.1.15 | WP_090704318.1 | -
DHFS: Dihydrofolate synthase | ATP + Dihydropteroate + L-Glutamate → ADP + 7,8-Dihydrofolate + H+ + Phosphate | cytosol | 6.3.2.17 | WP_090700500.1 or WP_090704318.1 | -
DHFR: Dihydrofolate reductase | 7,8-Dihydrofolate + H+ + NADPH ⇌ NADP+ + 5,6,7,8-Tetrahydrofolate | cytosol | 1.5.1.3 | WP_090701838.1 | -
DXPS: 1-deoxy-D-xylulose 5-phosphate synthase | Glyceraldehyde 3-phosphate + H+ + Pyruvate → CO2 + 1-deoxy-D-xylulose 5-phosphate | cytosol | 2.2.1.7 | WP_090706866.1 | -
DXPRIi: 1-deoxy-D-xylulose reductoisomerase | 1-deoxy-D-xylulose 5-phosphate + H+ + NADPH → 2-C-methyl-D-erythritol 4-phosphate + NADP+ | cytosol | 1.1.1.267 | WP_090699054.1 | -
MEPCT: 2-C-methyl-D-erythritol 4-phosphate cytidylyltransferase | 2-C-methyl-D-erythritol 4-phosphate + CTP + H+ → 4-(cytidine 5'-diphospho)-2-C-methyl-D-erythritol + Diphosphate | cytosol | 2.7.7.60 | WP_090697990.1 | -
CDPMEK: 4-(cytidine 5'-diphospho)-2-C-methyl-D-erythritol kinase | 4-(cytidine 5'-diphospho)-2-C-methyl-D-erythritol + ATP → 2-phospho-4-(cytidine 5'-diphospho)-2-C-methyl-D-erythritol + ADP + H+ | cytosol | 2.7.1.148 | WP_090701847.1 | -
MECDPS: 2-C-methyl-D-erythritol 2,4-cyclodiphosphate synthase | 2-phospho-4-(cytidine 5'-diphospho)-2-C-methyl-D-erythritol → 2-C-methyl-D-erythritol 2,4-cyclodiphosphate + CMP | cytosol | 4.6.1.12 | WP_090706123.1 | -
PDX5PS: Pyridoxine 5'-phosphate synthase | 1-deoxy-D-xylulose 5-phosphate + NAD+ + O-Phospho-4-hydroxy-L-threonine → CO2 + H+ + 2 H2O + NADH + Pyridoxine 5'-phosphate + Phosphate | cytosol | - | WP_090700019.1 or (WP_090700019.1 and WP_090704330.1) | -
PDX5POi: Pyridoxine 5'-phosphate oxidase | O2 + Pyridoxine 5'-phosphate → Hydrogen peroxide + Pyridoxal 5'-phosphate | cytosol | 1.4.3.5 | WP_090705167.1 | -
ALATA_D2: D-alanine transaminase | D-Alanine + Pyridoxal 5'-phosphate → Pyridoxamine 5'-phosphate + Pyruvate | cytosol | - | WP_090706871.1 | -
HYPOE: Hypothetical enyme | H2O + Pyridoxamine 5'-phosphate → Phosphate + Pyridoxamine | cytosol | 3.1.3.74 | WP_090705420.1 | -
PYAM5PO: Pyridoxamine 5'-phosphate oxidase | H2O + O2 + Pyridoxamine 5'-phosphate → Hydrogen peroxide + Ammonium + Pyridoxal 5'-phosphate | cytosol | 1.4.3.5 | WP_090705167.1 | -
ALATA_L2: Alanine transaminase | L-Alanine + Pyridoxal 5'-phosphate → Pyridoxamine 5'-phosphate + Pyruvate | cytosol | - | WP_090706871.1 | -
PYDXPP: Pyridoxal 5-phosphate phosphatase | H2O + Pyridoxal 5'-phosphate → Phosphate + Pyridoxal | cytosol | 3.1.3.74 | WP_090705420.1 | -
PYDXK: Pyridoxal kinase | ATP + Pyridoxal → ADP + H+ + Pyridoxal 5'-phosphate | cytosol | 2.7.1.35 | - | -
PDXPP: Pyridoxine 5-phosphate phosphatase | H2O + Pyridoxine 5'-phosphate → Phosphate + Pyridoxine | cytosol | 3.1.3.74 | WP_090705420.1 | -
GLUTRS: Glutamyl-tRNA synthetase | ATP + L-Glutamate + TRNA (Glu) → AMP + L-Glutamyl-tRNA(Glu) + Diphosphate | cytosol | 6.1.1.24 | WP_090701560.1 | -
GLUTRR: Glutamyl-tRNA reductase | L-Glutamyl-tRNA(Glu) + H+ + NADPH → L-Glutamate 1-semialdehyde + NADP+ + TRNA (Glu) | cytosol | 1.2.1.70 | WP_090698486.1 | -
G1SAT: Glutamate-1-semialdehyde aminotransferase | L-Glutamate 1-semialdehyde ⇌ 5-Amino-4-oxopentanoate | cytosol | 5.4.3.8 | WP_090698495.1 or WP_090704669.1 | -
PPBNGS: Porphobilinogen synthase | 2 5-Amino-4-oxopentanoate → H+ + 2 H2O + Porphobilinogen | cytosol | 4.2.1.24 | WP_090699315.1 | -
HMBS: Hydroxymethylbilane synthase | H2O + 4 Porphobilinogen → Hydroxymethylbilane + 4 Ammonium | cytosol | 4.3.1.8 | WP_090698491.1 | -
UPP3S: Uroporphyrinogen-III synthase | Hydroxymethylbilane → H2O + Uroporphyrinogen III | cytosol | 4.2.1.75 | WP_090705609.1 | -
UPP3MT: Uroporphyrinogen methyltransferase | 2 S-Adenosyl-L-methionine + Uroporphyrinogen III → 2 S-Adenosyl-L-homocysteine + Dihydrosirohydrochlorin + H+ | cytosol | 2.1.1.107 | WP_090705609.1 | -
SHCHD2: Sirohydrochlorin dehydrogenase (NAD) | Dihydrosirohydrochlorin + NAD+ → H+ + NADH + Sirohydrochlorin | cytosol | 1.3.1.76 | WP_090705609.1 | -
SHCHF: Sirohydrochlorin ferrochelatase | Fe2+ + Sirohydrochlorin → 3 H+ + Siroheme | cytosol | 4.99.1.4 | WP_090705609.1 | -
UPPDC1: Uroporphyrinogen decarboxylase (uroporphyrinogen III) | 4 H+ + Uroporphyrinogen III → 4 CO2 + Coproporphyrinogen III | cytosol | 4.1.1.37 | WP_090699319.1 | -
CPPPGO: Coproporphyrinogen oxidase (O2 required) | Coproporphyrinogen III + 2 H+ + O2 → 2 CO2 + 2 H2O + Protoporphyrinogen IX | cytosol | 1.3.3.3 | WP_090704972.1 or WP_090705061.1 | -
PPPGO: Protoporphyrinogen oxidase (aerobic) | 1.5 O2 + Protoporphyrinogen IX → 3 H2O + Protoporphyrin | cytosol | 1.3.3.4 | WP_090698511.1 or WP_090705914.1 or WP_090706627.1 | -
FCLT: Ferrochelatase | Fe2+ + Protoporphyrin → 2 H+ + Protoheme | cytosol | 4.99.1.1 | WP_090704218.1 | -
HEMEOS: Heme O synthase | Farnesyl diphosphate + H2O + Protoheme → Heme O + Diphosphate | cytosol | 2.5.1.- | WP_090704938.1 | -
CPPPGO2: Oxygen Independent coproporphyrinogen-III oxidase | 2 S-Adenosyl-L-methionine + Coproporphyrinogen III → 2 CO2 + 2 5'-Deoxyadenosine + 2 L-Methionine + Protoporphyrinogen IX | cytosol | 1.3.99.22 | WP_090697407.1 | -
5DOAN: 5'-deoxyadenosine nuclosidase | 5'-Deoxyadenosine + H2O → 5'-deoxyribose + Adenine | cytosol | - | - | -
OHPBAT: O-Phospho-4-hydroxy-L-threonine:2-oxoglutarate aminotransferase | L-Glutamate + 2-Oxo-3-hydroxy-4-phosphobutanoate ⇌ 2-Oxoglutarate + O-Phospho-4-hydroxy-L-threonine | cytosol | 2.6.1.52 | WP_090705871.1 | -
4HTHRS: 4-Hydroxy-L-threonine synthase | H2O + O-Phospho-4-hydroxy-L-threonine → 4-Hydroxy-L-threonine + Phosphate | cytosol | 4.2.3.1 | WP_090699955.1 | -
4HTHRK: 4-Hydroxy-L-threonine kinase | 4-Hydroxy-L-threonine + ATP → ADP + H+ + O-Phospho-4-hydroxy-L-threonine | cytosol | 2.7.1 | - | -
AMMQT8_2: S-adenosylmethione:2-demethylmenaquinone methyltransferase | 2-Demethylmenaquinone 8 + S-Adenosyl-L-methionine → S-Adenosyl-L-homocysteine + H+ + Menaquinone 8 | cytosol | - | WP_090700321.1 | -
ASP1DC: Aspartate 1-decarboxylase | L-Aspartate + H+ → Beta-Alanine + CO2 | cytosol | 4.1.1.15 | WP_090702536.1 or WP_090705735.1 | -
PANTS: Pantothenate synthase | Beta-Alanine + ATP + (R)-Pantoate → AMP + H+ + (R)-Pantothenate + Diphosphate | cytosol | 6.3.2.1 | WP_090702883.1 | -
PNTK: Pantothenate kinase | ATP + (R)-Pantothenate → D-4'-Phosphopantothenate + ADP + H+ | cytosol | 2.7.1.33 | WP_090705105.1 or WP_090706943.1 | -
PPNCL2: Phosphopantothenate-cysteine ligase | D-4'-Phosphopantothenate + CTP + L-Cysteine → N-((R)-4-Phosphopantothenoyl)-L-cysteine + CMP + H+ + Diphosphate | cytosol | 6.3.2.5 | WP_090707197.1 | -
PPCDC: Phosphopantothenoylcysteine decarboxylase | N-((R)-4-Phosphopantothenoyl)-L-cysteine + H+ → CO2 + Pantetheine 4'-phosphate | cytosol | 4.1.1.36 | WP_090707197.1 | -
PTPATi: Pantetheine-phosphate adenylyltransferase | ATP + H+ + Pantetheine 4'-phosphate → Dephospho-CoA + Diphosphate | cytosol | 2.7.7.3 | WP_090705203.1 | -
DPCOAK: Dephospho-CoA kinase | ATP + Dephospho-CoA → ADP + CoA + H+ | cytosol | 2.7.1.24 | WP_090701774.1 | -
ASPO6: L-aspartate oxidase | L-Aspartate + O2 → H+ + Hydrogen peroxide + Iminoaspartate | cytosol | 1.4.3.16 | - | -
QULNS: Quinolinate synthase | Dihydroxyacetone phosphate + Iminoaspartate → 2 H2O + Phosphate + Quinolinate | cytosol | 2.5.1.72 | WP_090703209.1 | -
NNDPR: Nicotinate-nucleotide diphosphorylase (carboxylating) | 2 H+ + 5-Phospho-alpha-D-ribose 1-diphosphate + Quinolinate → CO2 + Nicotinate D-ribonucleotide + Diphosphate | cytosol | 2.4.2.19 | WP_090700420.1 | -
BTS2: Biotin synthase (ala-L producing) | L-Cysteine + Dethiobiotin → L-Alanine + Biotin + 2 H+ | cytosol | - | WP_090705928.1 | -
BTS3r: Biotin synthase | Dethiobiotin + 2 Sulfur ⇌ Biotin + Hydrogen sulfide | cytosol | 2.8.1.6 | - | -
BTS4: Biotin synthase | S-Adenosyl-L-methionine + Dethiobiotin + Sulfur → Biotin + 5'-Deoxyadenosine + H+ + L-Methionine | cytosol | 2.8.1.6 | WP_090705928.1 | -
CHRPL: Chorismate pyruvate lyase | Chorismate → 4-Hydroxybenzoate + Pyruvate | cytosol | 4.1.3.40 | WP_090706989.1 | -
DB4PS: 3,4-Dihydroxy-2-butanone-4-phosphate synthase | D-Ribulose 5-phosphate → 3,4-dihydroxy-2-butanone 4-phosphate + Formate + H+ | cytosol | 4.1.99.12 | WP_090705576.1 | -
RBFSa: Riboflavin synthase | 4-(1-D-Ribitylamino)-5-aminouracil + 3,4-dihydroxy-2-butanone 4-phosphate → 6,7-Dimethyl-8-(1-D-ribityl)lumazine + 2 H2O + Phosphate | cytosol | 2.5.1.78 | WP_090699341.1 or WP_090705998.1 | -
RBFSb: Riboflavin synthase | 2 6,7-Dimethyl-8-(1-D-ribityl)lumazine → 4-(1-D-Ribitylamino)-5-aminouracil + Riboflavin | cytosol | 2.5.1.9 | WP_090705998.1 | -
RBFK: Riboflavin kinase | ATP + Riboflavin → ADP + FMN + H+ | cytosol | 2.7.1.26 | WP_090705623.1 | -
FMNAT: FMN adenylyltransferase | ATP + FMN + H+ → FAD + Diphosphate | cytosol | 2.7.7.2 | WP_090705623.1 | -
FMNRx: FMN reductase | FMN + H+ + NADH → Reduced FMN + NAD+ | cytosol | 1.5.1.42 | WP_090705741.1 | -
DHBSH: 2,3-dihydroxybenzoylserine hydrolase | 2,3-dihydroxybenzoylserine + H2O → 2,3-Dihydroxybenzoate + L-Serine | cytosol | - | - | -
DHBS: 2,3-dihydroxybenzoate adenylate synthase | 2,3-Dihydroxybenzoate + ATP + H+ → (2,3-Dihydroxybenzoyl)adenylate + Diphosphate | cytosol | 2.7.7.58 | - | -
ENTCS_1: Enterochelin synthase | 3 (2,3-Dihydroxybenzoyl)adenylate + 3 L-seryl-AMP → 6 AMP + Enterochelin + 6 H+ | cytosol | - | - | -
SERASr: (L-seryl)adenylate synthase | ATP + H+ + L-Serine ⇌ Diphosphate + L-seryl-AMP | cytosol | - | WP_090706716.1 | -
DMPPS: 1-hydroxy-2-methyl-2-(E)-butenyl 4-diphosphate reductase (dmpp) | H+ + 1-hydroxy-2-methyl-2-(E)-butenyl 4-diphosphate + NADH → Dimethylallyl diphosphate + H2O + NAD+ | cytosol | 1.17.1.2 | WP_090700461.1 or WP_090704222.1 | -
DMATT: Dimethylallyltranstransferase | Dimethylallyl diphosphate + Isopentenyl diphosphate → Geranyl diphosphate + Diphosphate | cytosol | 2.5.1.1 | WP_090702031.1 or WP_090704377.1 | -
GRTT: Geranyltranstransferase | Geranyl diphosphate + Isopentenyl diphosphate → Farnesyl diphosphate + Diphosphate | cytosol | 2.5.1.10 | WP_090702031.1 or WP_090704377.1 | -
OCTDPS: Octaprenyl pyrophosphate synthase | Farnesyl diphosphate + 5 Isopentenyl diphosphate → All-trans-Octaprenyl diphosphate + 5 Diphosphate | cytosol | 2.5.1.90 | WP_090704377.1 | -
DHNAOT4: 1,4-dihydroxy-2-naphthoate octaprenyltransferase | 1,4-Dihydroxy-2-naphthoate + H+ + All-trans-Octaprenyl diphosphate → 2-Demethylmenaquinol 8 + CO2 + Diphosphate | cytosol | 2.5.1.74 | WP_090700711.1 and WP_090703964.1 | -
AMMQLT8: S-adenosylmethione:2-demthylmenaquinole methyltransferase (menaquinone 8) | 2-Demethylmenaquinol 8 + S-Adenosyl-L-methionine → S-Adenosyl-L-homocysteine + H+ + Menaquinol 8 | cytosol | 2.1.1.163 | WP_090700321.1 or WP_090700704.1 | -
UDCPDPS: Undecaprenyl diphosphate synthase | Farnesyl diphosphate + 8 Isopentenyl diphosphate → 8 Diphosphate + Undecaprenyl diphosphate | cytosol | 2.5.1, 2.5.1.31, 2.5.1. | WP_090700674.1 | -
IPDDI: Isopentenyl-diphosphate D-isomerase | Isopentenyl diphosphate ⇌ Dimethylallyl diphosphate | cytosol | 5.3.3.2 | WP_090705053.1 | -
E4PD: Erythrose 4-phosphate dehydrogenase | D-Erythrose 4-phosphate + H2O + NAD+ ⇌ 4-Phospho-D-erythronate + 2 H+ + NADH | cytosol | 1.2.1.72 | WP_090698613.1 or WP_090698799.1 | -
PERD: Erythronate 4-phosphate (4per) dehydrogenase | 4-Phospho-D-erythronate + NAD+ ⇌ H+ + NADH + 2-Oxo-3-hydroxy-4-phosphobutanoate | cytosol | 1.1.1.290 | WP_090700010.1 | -
GDPDPK: GDP diphosphokinase | ATP + GDP → AMP + H+ + Guanosine 3',5'-bis(diphosphate) | cytosol | 2.7.6.5 | WP_090700393.1 | -
PPGPPDP: Guanosine-3',5'-bis(diphosphate) 3'-diphosphatase | H2O + Guanosine 3',5'-bis(diphosphate) → GDP + Diphosphate | cytosol | 3.1.7.2 | WP_090700347.1 | -
GTHOr: Glutathione oxidoreductase | Oxidized glutathione + H+ + NADPH ⇌ 2 Reduced glutathione + NADP+ | cytosol | 1.8.1.7 | - | -
GTHRDHpp: Glutathione hydralase (periplasmic) | Reduced glutathione + H2O → Cys-Gly + L-Glutamate | periplasm | 3.4.19, 3.4.19.13 | WP_090705842.1 | -
GTPCI: GTP cyclohydrolase I | GTP + H2O → 2-Amino-4-hydroxy-6-(erythro-1,2,3-trihydroxypropyl)dihydropteridine triphosphate + Formate + H+ | cytosol | 3.5.4.16 | WP_090701252.1 or WP_090705365.1 | -
DNTPPA: Dihydroneopterin triphosphate pyrophosphatase | 2-Amino-4-hydroxy-6-(erythro-1,2,3-trihydroxypropyl)dihydropteridine triphosphate + H2O → Dihydroneopterin monophosphate + H+ + Diphosphate | cytosol | 3.6.1.67 | WP_090697457.1 or WP_090703848.1 or WP_090705312.1 or WP_090706056.1 or WP_090707242.1 | -
DNMPPA: Dihydroneopterin monophosphate dephosphorylase | Dihydroneopterin monophosphate + H2O → Dihydroneopterin + Phosphate | cytosol | 3.6.1.- | WP_090697457.1 or WP_090703848.1 | -
DHNPA2r: Dihydroneopterin aldolase reversible | Dihydroneopterin ⇌ 6-hydroxymethyl dihydropterin + Glycolaldehyde | cytosol | 4.1.2.25 | WP_090706451.1 | -
HPPK2: 6-hydroxymethyl-dihydropterin pyrophosphokinase | 6-hydroxymethyl dihydropterin + ATP → 6-hydroxymethyl-dihydropterin pyrophosphate + AMP + H+ | cytosol | 2.7.6.3 | WP_090701907.1 | -
GTPCII2: GTP cyclohydrolase II (25drapp) | GTP + 3 H2O → 2,5-Diamino-6-(ribosylamino)-4-(3H)-pyrimidinone 5'-phosphate + Formate + 2 H+ + Diphosphate | cytosol | 3.5.4.25 | WP_090705576.1 | -
DHPPDA2: Diaminohydroxyphosphoribosylaminopryrimidine deaminase (25drapp) | 2,5-Diamino-6-(ribosylamino)-4-(3H)-pyrimidinone 5'-phosphate + H+ + H2O → 5-Amino-6-(5'-phosphoribosylamino)uracil + Ammonium | cytosol | 3.5.4.26 | WP_090705913.1 | -
APRAUR: 5-amino-6-(5-phosphoribosylamino)uracil reductase | 5-Amino-6-(5'-phosphoribosylamino)uracil + H+ + NADPH → 5-Amino-6-(5'-phosphoribitylamino)uracil + NADP+ | cytosol | 1.1.1.193 | WP_090705913.1 or (WP_090699341.1 and WP_090705998.1) | -
PMDPHT: Pyrimidine phosphatase | 5-Amino-6-(5'-phosphoribitylamino)uracil + H2O → 4-(1-D-Ribitylamino)-5-aminouracil + Phosphate | cytosol | 3.1.3.- | WP_090699341.1 and WP_090705998.1 | -
GTPDPK: GTP diphosphokinase | ATP + GTP → AMP + Guanosine 3'-diphosphate 5'-triphosphate + H+ | cytosol | 2.7.6.5 | WP_090700393.1 | -
GDPTPDP: Guanosine 3'-diphosphate 5'-triphosphate 3'-diphosphatase | Guanosine 3'-diphosphate 5'-triphosphate + H2O → GTP + Diphosphate | cytosol | 3.1.7.2 | WP_090700347.1 | -
GTPDPDP: Guanosine-5'-triphosphate,3'-diphosphate diphosphatase | Guanosine 3'-diphosphate 5'-triphosphate + H2O → H+ + Phosphate + Guanosine 3',5'-bis(diphosphate) | cytosol | 3.6.1.40 | WP_090698915.1 | -
IPDPS: 1-hydroxy-2-methyl-2-(E)-butenyl 4-diphosphate reductase (ipdp) | H+ + 1-hydroxy-2-methyl-2-(E)-butenyl 4-diphosphate + NADH → H2O + Isopentenyl diphosphate + NAD+ | cytosol | 1.17.1.2 | WP_090700461.1 or WP_090704222.1 | -
LIPOCT: Lipoyl(octanoyl) transferase | H+ + Octanoyl-ACP (n-C8:0ACP) → Acyl carrier protein + Octanoate (protein bound) | cytosol | - | WP_090705459.1 | -
LIPOS: Lipoate synthase | [4Fe-4S] iron-sulfur cluster + 2 S-Adenosyl-L-methionine + H+ + NAD+ + Octanoate (protein bound) → [2Fe-2S] iron-sulfur cluster + 2 5'-Deoxyadenosine + 2 Fe2+ + Lipoate (protein bound) + 2 L-Methionine + NADH | cytosol | - | WP_090705991.1 | -
BTS5: Biotin synthase | [2Fe-2S] iron-sulfur cluster + S-Adenosyl-L-methionine + Dethiobiotin → [2Fe-1S] desulfurated iron-sulfur cluster + Biotin + 5'-Deoxyadenosine + H+ + L-Methionine | cytosol | - | WP_090705928.1 | -
I2FE2SR: ISC [2Fe-2S] regeneration | [2Fe-1S] desulfurated iron-sulfur cluster + IscS with bound sulfur + IscU scaffold protein → 4 H+ + IscS sulfur acceptor protein + IscU with bound [2Fe-2S] cluster | cytosol | - | WP_090697668.1 and WP_090697674.1 | -
ICYSDS: ISC Cysteine desulfuration | L-Cysteine + IscS sulfur acceptor protein → L-Alanine + IscS with bound sulfur | cytosol | - | WP_090697674.1 or WP_090701798.1 | -
I2FE2SS2: ISC [2Fe-2S] Synthesis II | FADH2 + 2 Fe2+ + 2 IscS with bound sulfur + IscU with bound [2Fe-2S] cluster → FAD + 6 H+ + 2 IscS sulfur acceptor protein + IscU with two bound [2Fe-2S] clusters | cytosol | - | - | -
I4FE4SR: ISC [4Fe-4S] Reduction | FADH2 + 2 H+ + IscU with two bound [2Fe-2S] clusters → FAD + IscU with bound [4Fe-4S] cluster | cytosol | - | WP_090697668.1 | -
I4FE4ST: ISC [4Fe-4S] Transfer | 4 H+ + IscU with bound [4Fe-4S] cluster → [4Fe-4S] iron-sulfur cluster + IscU scaffold protein | cytosol | - | WP_090697665.1 and WP_090697668.1 | -
FESD1s: Iron-sulfur cluster damage (peroxide, spontaneous) | 2 [4Fe-4S] iron-sulfur cluster + 2 H+ + Hydrogen peroxide → 2 [3Fe-4S] damaged iron-sulfur cluster + 2 Fe3+ + 2 H2O | cytosol | - | none (spontaneous) | -
FESR: Iron-sulfur cluster repair | [3Fe-4S] damaged iron-sulfur cluster + Fe2+ → [4Fe-4S] iron-sulfur cluster | cytosol | - | WP_090705140.1 | -
I2FE2ST: ISC [2Fe-2S] Transfer | 4 H+ + IscU with bound [2Fe-2S] cluster → [2Fe-2S] iron-sulfur cluster + IscU scaffold protein | cytosol | - | WP_090697665.1 and WP_090697668.1 | -
MOHMT: 3-methyl-2-oxobutanoate hydroxymethyltransferase | 3-Methyl-2-oxobutanoate + H2O + 5,10-Methylenetetrahydrofolate → 2-Dehydropantoate + 5,6,7,8-Tetrahydrofolate | cytosol | 2.1.2.11 | WP_090704722.1 | -
DPR: 2-dehydropantoate 2-reductase | 2-Dehydropantoate + H+ + NADPH → NADP+ + (R)-Pantoate | cytosol | 1.1.1.169 | - | -
NADDP: NAD diphosphatase | H2O + NAD+ → AMP + 2 H+ + NMN | cytosol | 3.6.1.9 | WP_090698718.1 | -
NMNAT: Nicotinamide-nucleotide adenylyltransferase | ATP + H+ + NMN → NAD+ + Diphosphate | cytosol | 2.7.7.18 | WP_090702490.1 or WP_090702794.1 | -
NADK: NAD kinase | ATP + NAD+ → ADP + H+ + NADP+ | cytosol | 2.7.1.23 | WP_090700682.1 | -
NADS1: NAD synthase (nh3) | ATP + Deamino-NAD+ + Ammonium → AMP + H+ + NAD+ + Diphosphate | cytosol | 6.3.1.5 | WP_090705042.1 | -
NMNR: Nmn hydrolysis | H2O + NMN → Phosphate + N Ribosylnicotinamide C11H15N2O5 | extracellular space | 3.1.3.5 | WP_090704596.1 | -
NNAM: Nicotinamidase | H2O + Nicotinamide → Nicotinate + Ammonium | cytosol | 3.5.1.19 | - | -
TMK: Thiamine kinase | ATP + Thiamin → ADP + H+ + Thiamin monophosphate | cytosol | 2.7.1.89 | - | -
TMPK: Thiamine-phosphate kinase | ATP + Thiamin monophosphate → ADP + Thiamine diphosphate | cytosol | 2.7.4.16 | WP_090703221.1 | -

Genes: WP_090699955.1, WP_090705851.1, WP_090700407.1, WP_090706989.1, WP_090706871.1, WP_090700321.1, WP_090700704.1, WP_090705913.1, WP_090699341.1, WP_090705998.1, WP_090702536.1, WP_090705735.1, WP_090705928.1, WP_090701847.1, WP_090704972.1, WP_090705061.1, WP_090697407.1, WP_090705576.1, WP_090701838.1, WP_090700500.1, WP_090704318.1, WP_090700711.1, WP_090703964.1, WP_090706451.1, WP_090702031.1, WP_090704377.1, WP_090700461.1, WP_090704222.1, WP_090697457.1, WP_090703848.1, WP_090705312.1, WP_090706056.1, WP_090707242.1, WP_090701774.1, WP_090699054.1, WP_090706866.1, WP_090698613.1, WP_090698799.1, WP_090704218.1, WP_090705140.1, WP_090705623.1, WP_090705741.1, WP_090698495.1, WP_090704669.1, WP_090700393.1, WP_090700347.1, WP_090698486.1, WP_090701560.1, WP_090705842.1, WP_090701252.1, WP_090705365.1, WP_090698915.1, WP_090704938.1, WP_090698491.1, WP_090701907.1, WP_090705420.1, WP_090697668.1, WP_090697674.1, WP_090697665.1, WP_090701798.1, WP_090705053.1, WP_090705459.1, WP_090705991.1, WP_090706123.1, WP_090697990.1, WP_090704722.1, WP_090698718.1, WP_090700682.1, WP_090705042.1, WP_090702490.1, WP_090702794.1, WP_090704596.1, WP_090700420.1, WP_090705871.1, WP_090702883.1, WP_090705167.1, WP_090700019.1, WP_090704330.1, WP_090700010.1, WP_090705105.1, WP_090706943.1, WP_090699315.1, WP_090707197.1, WP_090698511.1, WP_090705914.1, WP_090706627.1, WP_090705203.1, WP_090703209.1, WP_090706716.1, WP_090705609.1, WP_090703221.1, WP_090700674.1, WP_090699319.1